Staphyloxanthin biosynthesis in Cyclobacterium xiamenense

Class: Carotenoid biosynthesis. Proteins placed by automatic annotation (unreviewed entries).

Other members. Genes: SAMN05192553_101464 (A0A1H6TSS2), SAMN05192553_10739 (A0A1H7AIK5)
